Two-component system - Bacillus anthracis H9401
KEGG pathway bax02020
Organism: Bacillus anthracis H9401 (Prokaryotes > Bacteria > Bacilli > Bacillus)
Projected from a reference pathway through KEGG orthologs, so not all of it need apply to this organism.
Class: Environmental Information Processing > Signal transduction

Interactions and regulation (reference wiring, genes placed by orthology)
  Orthophosphate is linked to H9401_4611 [phoR] (relation type not given).
  H9401_4611 [phoR] activates H9401_4612 [phoB1] by phosphorylation.
  H9401_4612 [phoB1] induces expression of H9401_2863 [ALP]/H9401_4363 [ALP].
  Potassium cation activates H9401_0709 [kdpD].
  Bacitracin/Ramoplanin A2/Vancomycin is linked to H9401_1370 [liaS] (relation type not given).
  H9401_1370 [liaS] activates H9401_1371 [liaR] by phosphorylation.
  H9401_1371 [liaR] induces expression of H9401_1367 [liaI], H9401_1370 [liaS] and H9401_1371 [liaR].
  H9401_5339 [desK] activates H9401_5338 [desR] by phosphorylation.
  H9401_5338 [desR] induces expression of H9401_2862 [FAD6].
  Oxygen is linked to H9401_1407 [resE] (relation type not given).
  H9401_1407 [resE] activates H9401_1227 [resD]/H9401_1406 [resD] by phosphorylation.
  H9401_1227 [resD]/H9401_1406 [resD] induces expression of H9401_3963 [COX15].
  H9401_5457 [vicK] activates H9401_5458 [vicR] by phosphorylation.
  H9401_2474 [yxdK]/H9401_4858 [yxdK] activates H9401_2472 [yxdJ] by phosphorylation.
  H9401_2472 [yxdJ] induces expression of H9401_2479 [yxdL]/H9401_4862 [yxdL] and H9401_1897 [yxdM] group (H9401_1897 [yxdM], H9401_1898 [yxdM], H9401_2480 [yxdM], H9401_4860 [yxdM], H9401_4861 [yxdM], H9401_4864 [yxdM]).
  H9401_0542 [ciaR] induces expression of H9401_0542 [ciaR].
  The complex of H9401_0942 [cheA]/H9401_1567 [cheA] + H9401_0347 [mcp] group (H9401_0347 [mcp], H9401_0348 [mcp], H9401_0358 [mcp], H9401_0529 [mcp], H9401_0546 [mcp], H9401_0655 [mcp], H9401_1061 [mcp], H9401_1908 [mcp], H9401_3135 [mcp], H9401_5014 [mcp], H9401_5037 [mcp], H9401_5071 [mcp]) activates H9401_1565 [cheY] and H9401_1598 [cheV] by phosphorylation.
  H9401_0941 [cheR]/H9401_1571 [cheR] activates H9401_0347 [mcp] group by methylation.
  H9401_2098 [arlS] activates H9401_2097 [arlR] by phosphorylation.
  H9401_5032 [vanRB] induces expression of H9401_1964 [vanY] group (H9401_1964 [vanY], H9401_2402 [vanY], H9401_4534 [vanY], H9401_4874 [vanY]).
  H9401_3713 [nisK] activates H9401_3714 [nisR] by phosphorylation.
  H9401_3714 [nisR] induces expression of H9401_3713 [nisK], H9401_3714 [nisR], H9401_3717 [nisF], H9401_3716 [nisE] and H9401_3715 [nisG].
  H9401_1272 [kinB]/H9401_2519 [kinB]/H9401_4025 [kinB] activates H9401_5322 [spo0F] by phosphorylation.
  H9401_5322 [spo0F] activates H9401_4461 [spo0B] by phosphorylation.
  H9401_4461 [spo0B] activates H9401_4190 [spo0A] by phosphorylation.
  H9401_1267 [kinD] activates H9401_5322 [spo0F] and H9401_4190 [spo0A] by phosphorylation.
  Magnesium cation/Citrate is linked to H9401_0878 [citS] (relation type not given).
  H9401_0878 [citS] activates H9401_0879 [citT] by phosphorylation.
  (S)-Malate is linked to H9401_0547 [yufL] (relation type not given).
  H9401_0547 [yufL] activates H9401_0548 [malR].
  H9401_0548 [malR] induces expression of H9401_0550 [ME2] group (H9401_0550 [ME2], H9401_1701 [ME2], H9401_2999 [ME2], H9401_4626 [ME2]) and H9401_0549 [maeN].
  H9401_5435 [lytS] activates H9401_5434 [lytT] by phosphorylation.
  H9401_5434 [lytT] induces expression of H9401_5433 [lrgA] and H9401_5432 [lrgB].
  H9401_2869 [agrC] activates H9401_2870 [agrA] by phosphorylation.
  L-Glutamine is linked to H9401_1702 [glnK]/H9401_3009 [glnK] (relation type not given).
  H9401_1702 [glnK]/H9401_3009 [glnK] activates H9401_1703 [glnL]/H9401_3007 [glnL] by phosphorylation.
  H9401_1703 [glnL]/H9401_3007 [glnL] induces expression of H9401_0471 [glsA]/H9401_3010 [glsA] and H9401_3011 [glnT].

Genes
  H9401_4611: Sensor protein [K07636; EC 2.7.13.3]
  H9401_4612: Alkaline phosphatase synthesis response regulator [K07658]
  H9401_2863: Alkaline phosphatase [K01077; EC 3.1.3.1]
  H9401_4363: Alkaline phosphatase [K01077; EC 3.1.3.1]
  H9401_0685: Phosphate-binding protein [K02040]
  H9401_4289: Phosphate ABC transporter, phosphate-binding protein [K02040]
  H9401_1612: Flagellin [K02406]
  H9401_1563: Chemotaxis protein, MotA [K02556]
  H9401_4533: Chemotaxis protein, MotA [K02556]
  H9401_0709: Sensor histidine kinase KdpD [K07646; EC 2.7.13.3]
  H9401_0706: Potassium-transporting ATPase A chain [K01546]
  H9401_0707: Potassium-transporting ATPase B chain [K01547; EC 7.2.2.6]
  H9401_0708: Potassium-transporting ATPase C chain [K01548]
  H9401_1407: Sensor protein [K07651; EC 2.7.13.3]
  H9401_1227: Response regulator [K07775]
  H9401_1406: DNA-binding response regulator [K07775]
  H9401_3963: Cytochrome oxidase assembly [K02259; EC 1.17.99.9]
  H9401_5457: Sensor protein [K07652; EC 2.7.13.3]
  H9401_5458: DNA-binding response regulator [K07668]
  H9401_0001: Chromosomal replication initiator protein dnaA [K02313]
  H9401_4855: ABC transporter, ATP-binding protein [K11631]
  H9401_4854: Efflux ABC transporter, permease protein [K11632]
  H9401_1304: D-alanine--poly(phosphoribitol) ligase subunit 1 [K03367; EC 6.1.1.13]
  H9401_1303: Protein dltB [K03739]
  H9401_1302: D-alanine--poly(phosphoribitol) ligase ubunit 2 [K14188; EC 6.1.1.13]
  H9401_1301: D-alanyl-lipoteichoic acid biosynthesis protein DltD [K03740]
  H9401_2715: DltD protein [K03740]
  H9401_1395: Lysylcardiolipin synthase / Lysyltransferase [K14205; EC 2.3.2.3]
  H9401_2474: Sensor protein [K11633; EC 2.7.13.3]
  H9401_4858: Sensor protein [K11633; EC 2.7.13.3]
  H9401_2472: DNA-binding response regulator [K11634]
  H9401_2479: ABC transporter, ATP-binding protein [K11635]
  H9401_4862: ABC transporter, ATP-binding protein [K11635]
  H9401_1897: ABC transporter, permease component [K11636]
  H9401_1898: ABC transporter, permease component [K11636]
  H9401_2480: permease [K11636]
  H9401_4860: ABC transporter permease protein [K11636]
  H9401_4861: ABC transporter, permease component [K11636]
  H9401_4864: ABC transporter, permease [K11636]
  H9401_0542: Response regulator [K14983]
  H9401_5032: Response regulator [K18344]
  H9401_1964: D-alanyl-D-alanine carboxypeptidase family protein [K07260; EC 3.4.17.14]
  H9401_2402: D-alanyl-D-alanine carboxypeptidase family protein [K07260; EC 3.4.17.14]
  H9401_4534: D-alanyl-D-alanine carboxypeptidase family protein [K07260; EC 3.4.17.14]
  H9401_4874: VanY D-Ala-D-Ala carboxypeptidase Metallo peptidase MEROPS family M15B [K07260; EC 3.4.17.14]
  H9401_2098: Sensor protein [K18940; EC 2.7.13.3]
  H9401_2097: DNA-binding response regulator [K18941]
  H9401_3713: Sensor protein [K20487; EC 2.7.13.3]
  H9401_3714: Lantibiotic biosynthesis DNA-binding response regulator [K20488]
  H9401_3717: Bacteriocin ABC transporter, ATP-binding protein [K20490]
  H9401_3716: Bacteriocin ABC transporter, permease protein subunit [K20491]
  H9401_3715: Bacteriocin ABC transporter, permease protein subunit [K20492]
  H9401_1272: Sensor protein [K07697; EC 2.7.13.3]
  H9401_2519: Sensor protein [K07697; EC 2.7.13.3]
  H9401_4025: Sensor protein [K07697; EC 2.7.13.3]
  H9401_4908: Kinase-associated protein B [K06347]
  H9401_1267: Sensor protein [K13532; EC 2.7.13.3]
  H9401_5322: Sporulation initiation phosphotransferase F [K02490]
  H9401_4461: Sporulation initiation phosphotransferase [K06375; EC 2.7.-.-]
  H9401_4190: Stage 0 sporulation protein A [K07699]
  H9401_0878: Two-component sensor kinase citS [K11637; EC 2.7.13.3]
  H9401_0879: Response regulator [K11638]
  H9401_0547: Sensor histidine kinase [K11614; EC 2.7.13.3]
  H9401_0548: Response regulator [K11615]
  H9401_0550: Malate dehydrogenase [K00027; EC 1.1.1.38]
  H9401_1701: NAD-dependent malic enzyme [K00027; EC 1.1.1.38]
  H9401_2999: Malate dehydrogenase [K00027; EC 1.1.1.38]
  H9401_4626: Malate dehydrogenase [K00027; EC 1.1.1.38]
  H9401_0549: Citrate cation symporter family [K11616]
  H9401_5435: Sensor protein lytS [K07704; EC 2.7.13.3]
  H9401_5434: Sensory transduction protein lytT [K07705]
  H9401_5433: Antiholin-like protein lrgA [K05338]
  H9401_5432: Antiholin-like protein lrgB [K05339]
  H9401_2869: Histidine kinase domain protein [K07706; EC 2.7.13.3]
  H9401_2870: Response regulator [K07707]
  H9401_2246: Oxalate:formate antiporter [K08177]
  H9401_2553: Oxalate:formate antiporter [K08177]
  H9401_2018: Respiratory nitrate reductase alpha subunit [K00370; EC 1.7.5.1, 1.7.99.-]
  H9401_2019: Respiratory nitrate reductase beta subunit [K00371; EC 1.7.5.1, 1.7.99.-]
  H9401_2021: Respiratory nitrate reductase gamma subunit [K00374; EC 1.7.5.1, 1.7.99.-]
  H9401_2020: Respiratory nitrate reductase chaperone NarJ [K00373]
  H9401_5339: Two-component sensor kinase yocF [K07778; EC 2.7.13.3]
  H9401_5338: DNA binding response regulator [K07693]
  H9401_2862: Delta5 acyl-lipid desaturase [K10255; EC 1.14.19.23, 1.14.19.45]
  H9401_1370: Sensor histidine kinase [K11617; EC 2.7.13.3]
  H9401_1371: Response regulator [K11618]
  H9401_1367: Hypothetical Protein [K11619]
  H9401_1369: Transporter yvqF [K11622]
  H9401_5558: Type II secretion system protein [K02283; EC 7.4.2.8]
  H9401_5704: bacterial type II/IV secretion system protein [K02283; EC 7.4.2.8]
  H9401_5559: Membrane protein [K12510]
  H9401_5560: Hypothetical Protein [K12511]
  H9401_3646: Glutamine synthetase [K01915; EC 6.3.1.2]
  H9401_2182: Aetate CoA-transferase, alpha subunit [K01034; EC 2.8.3.8, 2.8.3.9]
  H9401_2183: Butyryl-CoA:acetate CoA transferase [K01035; EC 2.8.3.8, 2.8.3.9]
  H9401_3194: Membrane protein [K02106]
  H9401_3505: Acetyl-CoA acetyltransferase [K00626; EC 2.3.1.9]
  H9401_4041: Acetyl-CoA acetyltransferase [K00626; EC 2.3.1.9]
  H9401_5330: Acetyl-CoA acetyltransferase [K00626; EC 2.3.1.9]
  H9401_3466: C4-dicarboxylate transport protein [K11103]
  H9401_5122: RNA polymerase sigma-54 factor [K03092]
  H9401_0941: Methyltransferase, CheR family [K00575; EC 2.1.1.80]
  H9401_1571: Chemotaxis protein methyltransferase CheR [K00575; EC 2.1.1.80]
  H9401_0347: Methyl-accepting chemotaxis protein [K03406]
  H9401_0348: Methyl-accepting chemotaxis protein [K03406]
  H9401_0358: Methyl-accepting chemotaxis protein [K03406]
  H9401_0529: Methyl-accepting chemotaxis protein [K03406]
  H9401_0546: Methyl-accepting chemotaxis protein [K03406]
  H9401_0655: Methyl-accepting chemotaxis protein [K03406]
  H9401_1061: Methyl-accepting chemotaxis protein [K03406]
  H9401_1908: Methyl-accepting chemotaxis protein [K03406]
  H9401_3135: Methyl-accepting chemotaxis protein [K03406]
  H9401_5014: Methyl-accepting chemotaxis protein [K03406]
  H9401_5037: Methyl-accepting chemotaxis protein [K03406]
  H9401_5071: Methyl-accepting chemotaxis protein [K03406]
  H9401_0942: Sensor protein [K03407; EC 2.7.13.3]
  H9401_1567: Histidine kinase [K03407; EC 2.7.13.3]
  H9401_1565: Response regulator receiver protein [K03413]
  H9401_1598: Chemotaxis protein [K03415]
  H9401_1702: Sensor histidine kinase [K07717; EC 2.7.13.3]
  H9401_3009: Two-component sensor histidine kinase [K07717; EC 2.7.13.3]
  H9401_1703: Response regulator [K07719]
  H9401_3007: Response regulator [K07719]
  H9401_0471: Glutaminase 1 [K01425; EC 3.5.1.2]
  H9401_3010: Glutaminase 2 [K01425; EC 3.5.1.2]
  H9401_3011: Amino acid carrier protein [K11626]
  H9401_1840: Cytochrome d ubiquinol oxidase, subunit I [K00425; EC 7.1.1.7]
  H9401_4822: Cytochrome d ubiquinol oxidase, subunit I [K00425; EC 7.1.1.7]
  H9401_5206: Cytochrome d ubiquinol oxidase, subunit I [K00425; EC 7.1.1.7]
  H9401_1841: Cytochrome d ubiquinol oxidase, subunit II [K00426; EC 7.1.1.7]
  H9401_3996: Cytochrome d ubiquinol oxidase, subunit II-like protein [K00426; EC 7.1.1.7]
  H9401_4823: Cytochrome d ubiquinol oxidase subunit II [K00426; EC 7.1.1.7]
  H9401_5207: Cytochrome d ubiquinol oxidase, subunit II [K00426; EC 7.1.1.7]
  H9401_0386: Protein tyrosine phosphatase [K25307; EC 3.1.3.48]
  H9401_5181: UDP-N-acetylglucosamine 2-epimerase [K01791; EC 5.1.3.14]
  H9401_5251: UDP-N-acetylglucosamine 2-epimerase [K01791; EC 5.1.3.14]
  H9401_5254: UDP-glucose/GDP-mannose dehydrogenase family protein [K02472; EC 1.1.1.336]
